Cell cycle organisation > mitosis and meiosis > meiotic recombination > meiotic crossover > class I interference-sensitive crossover pathway > SHOC1-PTD heterodimer > endonuclease component SHOC1/ZIP2
Allium sativum, MapMan bin assignment (PLAZA 5.0)

Identifier: 13.3.5.5.1.4.2
Parent bin: Cell cycle organisation > mitosis and meiosis > meiotic recombination > meiotic crossover > class I interference-sensitive crossover pathway > SHOC1-PTD heterodimer

Genes assigned to this bin (1):
- Asa7G06438
